Peptidoglycan biosynthesis in Allocoprococcus comes

Class: Cell wall biogenesis. Proteins placed by automatic annotation (unreviewed entries).

Member: D-alanine--D-alanine ligase (EC 6.3.2.4). Genes: ddl (DWX03_11335, A0A412QCI4)
  2 D-alanine + ATP = D-alanyl-D-alanine + ADP + phosphate + H(+) [RHEA:11224]
Member: UDP-N-acetylmuramate dehydrogenase (EC 1.3.1.98). Genes: murB (DWX03_06935, A0A3R5XD58)
  UDP-N-acetyl-alpha-D-muramate + NADP(+) = UDP-N-acetyl-3-O-(1-carboxyvinyl)-alpha-D-glucosamine + NADPH + H(+) [RHEA:12248]
Member: glutamate racemase (EC 5.1.1.3). Genes: murI (DWX03_00740, A0A3R5ZK70)
  L-glutamate = D-glutamate [RHEA:12813]
Member: UDP-N-acetylmuramoyl-L-alanine--D-glutamate ligase (EC 6.3.2.9). Genes: murD (DWX03_02330, A0A412QNG9)
  UDP-N-acetyl-alpha-D-muramoyl-L-alanine + D-glutamate + ATP = UDP-N-acetyl-alpha-D-muramoyl-L-alanyl-D-glutamate + ADP + phosphate + H(+) [RHEA:16429]
Member: UDP-N-acetylglucosamine 1-carboxyvinyltransferase (EC 2.5.1.7). Genes: murA (DWX03_07895, A0A3R5X4N1)
  phosphoenolpyruvate + UDP-N-acetyl-alpha-D-glucosamine = UDP-N-acetyl-3-O-(1-carboxyvinyl)-alpha-D-glucosamine + phosphate [RHEA:18681]
Member: UDP-N-acetylmuramate--L-alanine ligase (EC 6.3.2.8). Genes: murC (DWX03_08470, A0A3R5XG72)
  UDP-N-acetyl-alpha-D-muramate + L-alanine + ATP = UDP-N-acetyl-alpha-D-muramoyl-L-alanine + ADP + phosphate + H(+) [RHEA:23372]
Member: UDP-N-acetylmuramoyl-L-alanyl-D-glutamate--2,6-diaminopimelate ligase (EC 6.3.2.13). Genes: murE (DWX03_11075, A0A3R6BEJ1)
  UDP-N-acetyl-alpha-D-muramoyl-L-alanyl-D-glutamate + meso-2,6-diaminopimelate + ATP = UDP-N-acetyl-alpha-D-muramoyl-L-alanyl-gamma-D-glutamyl-meso-2,6-diaminopimelate + ADP + phosphate + H(+) [RHEA:23676]
Member: peptidoglycan glycosyltransferase (EC 2.4.99.28). Genes: DWX03_11420 (A0A3R5X6E9)
  [GlcNAc-(1->4)-Mur2Ac(oyl-L-Ala-gamma-D-Glu-L-Lys-D-Ala-D-Ala)](n)-di-trans,octa-cis-undecaprenyl diphosphate + beta-D-GlcNAc-(1->4)-Mur2Ac(oyl-L-Ala-gamma-D-Glu-L-Lys-D-Ala-D-Ala)-di-trans,octa-cis-undecaprenyl diphosphate = [GlcNAc-(1->4)-Mur2Ac(oyl-L-Ala-gamma-D-Glu-L-Lys-D-Ala-D-Ala)](n+1)-di-trans,octa-cis-undecaprenyl diphosphate + di-trans,octa-cis-undecaprenyl diphosphate + H(+) [RHEA:23708]
Member: UDP-N-acetylmuramoyl-tripeptide--D-alanyl-D-alanine ligase (EC 6.3.2.10). Genes: murF (DWX03_08495, A0A412QFB2)
  D-alanyl-D-alanine + UDP-N-acetyl-alpha-D-muramoyl-L-alanyl-gamma-D-glutamyl-meso-2,6-diaminopimelate + ATP = UDP-N-acetyl-alpha-D-muramoyl-L-alanyl-gamma-D-glutamyl-meso-2,6-diaminopimeloyl-D-alanyl-D-alanine + ADP + phosphate + H(+) [RHEA:28374]
Member: phospho-N-acetylmuramoyl-pentapeptide-transferase (EC 2.7.8.13). Genes: mraY (DWX03_02335, A0A3R6AES8)
  UDP-N-acetyl-alpha-D-muramoyl-L-alanyl-gamma-D-glutamyl-meso-2,6-diaminopimeloyl-D-alanyl-D-alanine + di-trans,octa-cis-undecaprenyl phosphate = di-trans,octa-cis-undecaprenyl diphospho-N-acetyl-alpha-D-muramoyl-L-alanyl-D-glutamyl-meso-2,6-diaminopimeloyl-D-alanyl-D-alanine + UMP [RHEA:28386]
Member: undecaprenyldiphospho-muramoylpentapeptide beta-N-acetylglucosaminyltransferase (EC 2.4.1.227). Genes: murG (DWX03_09790, A0A3R5ZG10)
  di-trans,octa-cis-undecaprenyl diphospho-N-acetyl-alpha-D-muramoyl-L-alanyl-D-glutamyl-meso-2,6-diaminopimeloyl-D-alanyl-D-alanine + UDP-N-acetyl-alpha-D-glucosamine = di-trans,octa-cis-undecaprenyl diphospho-[N-acetyl-alpha-D-glucosaminyl-(1->4)]-N-acetyl-alpha-D-muramoyl-L-alanyl-D-glutamyl-meso-2,6-diaminopimeloyl-D-alanyl-D-alanine + UDP + H(+) [RHEA:31227]
Member: lipid II isoglutaminyl synthase (glutamine-hydrolyzing) (EC 6.3.5.13); glutaminase (EC 3.5.1.2). Genes: gatD (DWX03_00465, A0A3R6HX89)
  beta-D-GlcNAc-(1->4)-Mur2Ac(oyl-L-Ala-gamma-D-Glu-L-Lys-D-Ala-D-Ala)-di-trans,octa-cis-undecaprenyl diphosphate + L-glutamine + ATP + H2O = beta-D-GlcNAc-(1->4)-Mur2Ac(oyl-L-Ala-D-isoglutaminyl-L-Lys-D-Ala-D-Ala)-di-trans,octa-cis-undecaprenyl diphosphate + L-glutamate + ADP + phosphate + H(+) [RHEA:57928]
  L-glutamine + H2O = L-glutamate + NH4(+) [RHEA:15889]
Member: lipid II isoglutaminyl synthase (glutamine-hydrolyzing) (EC 6.3.5.13). Genes: murT (DWX03_00460, A0A412QPE1)
  beta-D-GlcNAc-(1->4)-Mur2Ac(oyl-L-Ala-gamma-D-Glu-L-Lys-D-Ala-D-Ala)-di-trans,octa-cis-undecaprenyl diphosphate + L-glutamine + ATP + H2O = beta-D-GlcNAc-(1->4)-Mur2Ac(oyl-L-Ala-D-isoglutaminyl-L-Lys-D-Ala-D-Ala)-di-trans,octa-cis-undecaprenyl diphosphate + L-glutamate + ADP + phosphate + H(+) [RHEA:57928]
  beta-D-GlcNAc-(1->4)-Mur2Ac(oyl-L-Ala-gamma-D-O-P-Glu-L-Lys-D-Ala-D-Ala)-di-trans,octa-cis-undecaprenyl diphosphate + NH4(+) = beta-D-GlcNAc-(1->4)-Mur2Ac(oyl-L-Ala-D-isoglutaminyl-L-Lys-D-Ala-D-Ala)-di-trans,octa-cis-undecaprenyl diphosphate + phosphate + H(+) [RHEA:57932]
  beta-D-GlcNAc-(1->4)-Mur2Ac(oyl-L-Ala-gamma-D-Glu-L-Lys-D-Ala-D-Ala)-di-trans,octa-cis-undecaprenyl diphosphate + ATP = beta-D-GlcNAc-(1->4)-Mur2Ac(oyl-L-Ala-gamma-D-O-P-Glu-L-Lys-D-Ala-D-Ala)-di-trans,octa-cis-undecaprenyl diphosphate + ADP [RHEA:59488]
Other members. Genes: DWX03_11080 (A0A173UE14), DWX03_00220 (A0A3R5X7I6), DWX03_01325 (A0A3R5X8A6), DWX03_02925 (A0A3R6AE91), DWX03_02905 (A0A3R6APL5)
